Organism: Hordeum vulgare
Source: MapMan bin assignment (PLAZA 5.0)

Bifunctional beta-D-xylosidase (6):
Horvu_MOREX_2H01G107100 Horvu_MOREX_5H01G244600 Horvu_MOREX_3H01G693400 Horvu_MOREX_4H01G176100 Horvu_MOREX_4H01G172800 Horvu_MOREX_4H01G280700

Bifunctional beta-D-xylosidase (8):
Horvu_MOREX_2H01G555900, Horvu_MOREX_2H01G718400, Horvu_MOREX_4H01G024800, Horvu_MOREX_4H01G079100, Horvu_MOREX_4H01G186600, Horvu_MOREX_4H01G392100, Horvu_MOREX_6H01G371400, Horvu_MOREX_6H01G464900

MapMan bin: Cell wall organisation > pectin > rhamnogalacturonan I > modification and degradation > alpha-L-arabinofuranosidase activities
Identifier: 21.3.2.2.4
Parent bin: Cell wall organisation > pectin > rhamnogalacturonan I > modification and degradation
Child terms with annotated genes: Cell wall organisation > pectin > rhamnogalacturonan I > modification and degradation > alpha-L-arabinofuranosidase activities > bifunctional alpha-L-arabinofuranosidase and beta-D-xylosidase (ASD) (6); Cell wall organisation > pectin > rhamnogalacturonan I > modification and degradation > alpha-L-arabinofuranosidase activities > bifunctional alpha-L-arabinofuranosidase and beta-D-xylosidase (BXL) (8)
